Pathway: Pyrimidine metabolism - Atrimonas thermophila
KEGG pathway atho00240
Organism: Atrimonas thermophila (Prokaryotes > Bacteria > Atribacterota > Atrimonas)
Projected from a reference pathway through KEGG orthologs, so not all of it need apply to this organism.
Class: Metabolism > Nucleotide metabolism

De novo pyrimidine biosynthesis, glutamine (+ PRPP) => UMP (module M00051, partly present):
1) L-Glutamine => Carbamoyl phosphate. 2 ATP + L-Glutamine + HCO3- + H2O <=> 2 ADP + Orthophosphate + L-Glutamate + Carbamoyl phosphate (R00575, EC 6.3.5.5). Catalysed by carbamoyl-phosphate synthase large subunit: carB (M15_10210); carbamoyl-phosphate synthase small subunit: carA (M15_10220).
2) Carbamoyl phosphate => N-Carbamoyl-L-aspartate. Carbamoyl phosphate + L-Aspartate <=> Orthophosphate + N-Carbamoyl-L-aspartate (R01397, EC 2.1.3.2). Catalysed by aspartate carbamoyltransferase catalytic subunit: M15_13770.
3) N-Carbamoyl-L-aspartate <=> (S)-Dihydroorotate. (S)-Dihydroorotate + H2O <=> N-Carbamoyl-L-aspartate (R01993, EC 3.5.2.3). Catalysed by dihydroorotase: M15_13760.
4) (S)-Dihydroorotate <=> Orotate. (S)-Dihydroorotate + NAD+ <=> Orotate + H+ + NADH (R01869, EC 1.3.1.14). Catalysed by dihydroorotate dehydrogenase electron transfer subunit: M15_13740; dihydroorotate dehydrogenase (NAD+) catalytic subunit: M15_13730.
5) Orotate + 5-Phospho-alpha-D-ribose 1-diphosphate <=> Orotidine 5'-phosphate. Orotidine 5'-phosphate + Diphosphate <=> Orotate + 5-Phospho-alpha-D-ribose 1-diphosphate (R01870, EC 2.4.2.10). Catalysed by orotate phosphoribosyltransferase: pyrE (M15_13720).
6) Orotidine 5'-phosphate => UMP. Orotidine 5'-phosphate <=> UMP + CO2 (R00965, EC 4.1.1.23). Catalysed by orotidine-5'-phosphate decarboxylase: pyrF (M15_13750).

Pyrimidine deoxyribonucleotide biosynthesis, UDP => dTTP (module M00938, partly present):
1) UDP => dUDP. dUDP + Thioredoxin disulfide + H2O <=> Thioredoxin + UDP (R02018, EC 1.17.4.1). Catalysed by ribonucleoside-diphosphate reductase alpha chain: M15_09060.
2) dUDP <=> dUTP. Reaction R02331. No gene is listed for this step.
3) dUTP => dUMP. dUTP + H2O <=> dUMP + Diphosphate (R02100, EC 3.6.1.23). Catalysed by dUTP diphosphatase: dut (M15_11110).
4) dUMP => dTMP. 5,10-Methylenetetrahydrofolate + dUMP + NADPH + H+ <=> Tetrahydrofolate + dTMP + NADP+ (R06613, EC 2.1.1.148). Catalysed by thymidylate synthase (FAD): thyX (M15_11760).
5) dTMP => dTDP. ATP + dTMP <=> ADP + dTDP (R02094, EC 2.7.4.9). Catalysed by dTMP kinase: tmk (M15_10020).
6) dTDP <=> dTTP. Reaction R02093. No gene is listed for this step.

Pyrimidine ribonucleotide biosynthesis, UMP => UDP/UTP,CDP/CTP (module M00052, partly present):
1) UMP <=> UDP. ATP + UMP <=> ADP + UDP (R00158, EC 2.7.4.22). Catalysed by uridylate kinase: pyrH (M15_07370).
2) UDP <=> UTP. Reaction R00156. No gene is listed for this step.
3) UTP => CTP. ATP + UTP + Ammonia <=> ADP + Orthophosphate + CTP (R00571, EC 6.3.4.2). Catalysed by CTP synthase: M15_11820. Alternatively: ATP + UTP + L-Glutamine + H2O <=> ADP + Orthophosphate + CTP + L-Glutamate (R00573, EC 6.3.4.2). Catalysed by CTP synthase: M15_11820.
4) CTP <=> CDP. Reaction R00570. No gene is listed for this step.

Further reactions:
* Uracil <=> 5,6-Dihydrouracil. 5,6-Dihydrouracil + NAD+ <=> Uracil + NADH + H+ (R00977, EC 1.3.1.1). Catalysed by dihydropyrimidine dehydrogenase (NAD+) subunit PreA: M15_14030.
* Thymine <=> (R)-5,6-Dihydrothymine. (R)-5,6-Dihydrothymine + NAD+ <=> Thymine + NADH + H+ (R11026, EC 1.3.1.1). Catalysed by dihydropyrimidine dehydrogenase (NAD+) subunit PreA: M15_14030.
* UMP => Uridine. UMP + H2O <=> Uridine + Orthophosphate (R00963, EC 3.1.3.5). Catalysed by 5'-nucleotidase: M15_08230, M15_18150; 5'/3'-nucleotidase: surE (M15_14740).
* Uridine => UMP. ATP + Uridine <=> ADP + UMP (R00964, EC 2.7.1.48). Catalysed by uridine kinase: M15_03050.
* Uridine => UMP. UTP + Uridine <=> UDP + UMP (R00967). Catalysed by uridine kinase: M15_03050.
* Uridine => UMP. GTP + Uridine <=> GDP + UMP (R00968, EC 2.7.1.48). Catalysed by uridine kinase: M15_03050.
* Uridine => UMP. ITP + Uridine <=> IDP + UMP (R00970). Catalysed by uridine kinase: M15_03050.
* Uridine <=> Uracil. Uridine + Orthophosphate <=> Uracil + alpha-D-Ribose 1-phosphate (R01876, EC 2.4.2.3). Catalysed by uridine phosphorylase: udp (M15_03060).
* Uridine => UMP. dGTP + Uridine <=> dGDP + UMP (R01880). Catalysed by uridine kinase: M15_03050.
* Uridine => UMP. dTTP + Uridine <=> dTDP + UMP (R02097). Catalysed by uridine kinase: M15_03050.
* Uridine => UMP. dCTP + Uridine <=> dCDP + UMP (R02327). Catalysed by uridine kinase: M15_03050.
* Uridine => UMP. dUTP + Uridine <=> dUDP + UMP (R02332). Catalysed by uridine kinase: M15_03050.
* dUMP => dUDP. ATP + dUMP <=> ADP + dUDP (R02098, EC 2.7.4.9). Catalysed by dTMP kinase: tmk.
* dUMP => Deoxyuridine. dUMP + H2O <=> Deoxyuridine + Orthophosphate (R02102, EC 3.1.3.5). Catalysed by 5'-nucleotidase: M15_08230, M15_18150; 5'/3'-nucleotidase: surE.
* Deoxyuridine <=> Uracil. Deoxyuridine + Orthophosphate <=> Uracil + 2-Deoxy-D-ribose 1-phosphate (R02484, EC 2.4.2.3). Catalysed by uridine phosphorylase: udp.
* dTMP => Thymidine. dTMP + H2O <=> Thymidine + Orthophosphate (R01569, EC 3.1.3.5). Catalysed by 5'-nucleotidase: M15_08230, M15_18150; 5'/3'-nucleotidase: surE.
* dTTP => dTMP. dTTP + H2O <=> dTMP + Diphosphate (R11323, EC 3.6.1.9). Catalysed by nucleoside triphosphate diphosphatase: mazG (M15_21300).
* UTP => UMP. UTP + H2O <=> UMP + Diphosphate (R00662, EC 3.6.1.9). Catalysed by nucleoside triphosphate diphosphatase: mazG.
* UTP => dUTP. UTP + Formate <=> dUTP + CO2 + H2O (R11635, EC 1.1.98.6). Catalysed by ribonucleoside-triphosphate reductase (formate): M15_02520.
* CTP => CMP. CTP + H2O <=> CMP + Diphosphate (R00515, EC 3.6.1.9). Catalysed by nucleoside triphosphate diphosphatase: mazG.
* Cytidine => CMP. ATP + Cytidine <=> ADP + CMP (R00513, EC 2.7.1.48). Catalysed by uridine kinase: M15_03050.
* CMP => Cytidine. CMP + H2O <=> Cytidine + Orthophosphate (R00511, EC 3.1.3.5). Catalysed by 5'-nucleotidase: M15_08230, M15_18150; 5'/3'-nucleotidase: surE.
* Cytidine => CMP. UTP + Cytidine <=> UDP + CMP (R00516). Catalysed by uridine kinase: M15_03050.
* CMP <=> CDP. ATP + CMP <=> ADP + CDP (R00512, EC 2.7.4.25). Catalysed by CMP/dCMP kinase: cmk (M15_07290).
* CDP => dCDP. dCDP + Thioredoxin disulfide + H2O <=> Thioredoxin + CDP (R02024, EC 1.17.4.1). Catalysed by ribonucleoside-diphosphate reductase alpha chain: M15_09060.
* dCMP => dUMP. dCMP + H2O <=> dUMP + Ammonia (R01663, EC 3.5.4.12). Catalysed by dCMP deaminase: M15_11710.
* dCMP => Deoxycytidine. dCMP + H2O <=> Deoxycytidine + Orthophosphate (R01664, EC 3.1.3.5). Catalysed by 5'-nucleotidase: M15_08230, M15_18150; 5'/3'-nucleotidase: surE.
* dCMP <=> dCDP. ATP + dCMP <=> ADP + dCDP (R01665, EC 2.7.4.25). Catalysed by CMP/dCMP kinase: cmk.
* Cytidine => CMP. GTP + Cytidine <=> GDP + CMP (R00517, EC 2.7.1.48). Catalysed by uridine kinase: M15_03050.
* Cytidine => CMP. dATP + Cytidine <=> dADP + CMP (R01548). Catalysed by uridine kinase: M15_03050.
* Cytidine => CMP. dGTP + Cytidine <=> dGDP + CMP (R02091). Catalysed by uridine kinase: M15_03050.
* Cytidine => CMP. dCTP + Cytidine <=> dCDP + CMP (R02371). Catalysed by uridine kinase: M15_03050.
* Cytidine => CMP. dUTP + Cytidine <=> dUDP + CMP (R02372). Catalysed by uridine kinase: M15_03050.
* CTP => dCTP. CTP + Formate <=> dCTP + CO2 + H2O (R11636, EC 1.1.98.6). Catalysed by ribonucleoside-triphosphate reductase (formate): M15_02520.
* 2',3'-Cyclic UMP => 3'-UMP. 2',3'-Cyclic UMP + H2O <=> 3'-UMP (R03538, EC 3.1.4.16). Catalysed by 2',3'-cyclic-nucleotide 2'-phosphodiesterase: M15_07510.
* 3'-UMP => Uridine. 3'-UMP + H2O <=> Uridine + Orthophosphate (R01877, EC 3.1.3.6). Catalysed by 5'/3'-nucleotidase: surE.
* 2',3'-Cyclic CMP => 3'-CMP. 2',3'-Cyclic CMP + H2O <=> 3'-CMP (R03929, EC 3.1.4.16). Catalysed by 2',3'-cyclic-nucleotide 2'-phosphodiesterase: M15_07510.
* 3'-CMP => Cytidine. 3'-CMP + H2O <=> Cytidine + Orthophosphate (R02370, EC 3.1.3.6). Catalysed by 5'/3'-nucleotidase: surE.

Compounds on the reference map, across all species:
UDP; DNA; RNA; CMP; CTP; L-Glutamine; UTP; Urea; beta-Alanine; UMP; Uracil; CDP; 5-Phospho-alpha-D-ribose 1-diphosphate; Carbamoyl phosphate; Thymine; Thymidine; 3-Oxopropanoate; dCMP; Orotate; Uridine; (S)-Dihydroorotate; dTDP; dTMP; dUMP; Cytosine; Malonate; 5,6-Dihydrouracil; N-Carbamoyl-L-aspartate; dCTP; dTTP; dUTP; Cytidine; Deoxyuridine; 2-Deoxy-D-ribose 1-phosphate; dCDP; Barbiturate; Deoxycytidine; 3',5'-Cyclic CMP; 3-Hydroxypropanoate; Orotidine 5'-phosphate; Pseudouridine 5'-phosphate; (R)-3-Amino-2-methylpropanoate; dUDP; 3'-UMP; Carbamate; Pseudouridine; Methylmalonate; 2',3'-Cyclic CMP; 2',3'-Cyclic UMP; 5-Methylcytosine; 3-Ureidopropionate; 5-Hydroxymethyldeoxycytidylate; 5-Methylbarbiturate; 3'-CMP; P1,P4-Bis(5'-uridyl) tetraphosphate; 2'-Deoxy-5-hydroxymethylcytidine-5'-diphosphate; 2'-Deoxy-5-hydroxymethylcytidine-5'-triphosphate; 3-Oxo-3-ureidopropanoate; (Z)-3-Ureidoacrylate peracid; (Z)-3-Peroxyaminoacrylate; Aminoacrylate; Ureidoacrylate; 3-Oxo-3-ureidoisobutyrate; (R)-5,6-Dihydrothymine; (R)-3-Ureidoisobutyrate; 3',5'-Cyclic UMP

Related pathways:
* Pentose phosphate pathway; Arginine biosynthesis; Alanine, aspartate and glutamate metabolism; Valine, leucine and isoleucine degradation
